# One carbon pool by folate - Jannaschia sp. CCS1
KEGG pathway jan00670
Organism: Jannaschia sp. CCS1 (Prokaryotes > Bacteria > Alphaproteobacteria > Jannaschia)
The steps and any description are KEGG's general ones. This genome's genes are matched to them by orthology.
Class: Metabolism > Metabolism of cofactors and vitamins

C1-unit interconversion, prokaryotes (module M00140, complete in this genome):
Step 1: Tetrahydrofolate <=> 5,10-Methylenetetrahydrofolate. 5,10-Methylenetetrahydrofolate + Glycine + H2O <=> Tetrahydrofolate + L-Serine (R00945, EC 2.1.2.1). Catalysed by glycine hydroxymethyltransferase: Jann_2079, Jann_2991.
Step 2: 5,10-Methylenetetrahydrofolate <=> 5,10-Methenyltetrahydrofolate. 5,10-Methylenetetrahydrofolate + NADP+ <=> 5,10-Methenyltetrahydrofolate + NADPH (R01220, EC 1.5.1.5). Catalysed by methylenetetrahydrofolate dehydrogenase (NADP+) / methenyltetrahydrofolate cyclohydrolase: Jann_0983.
Step 3: 5,10-Methenyltetrahydrofolate <=> 10-Formyltetrahydrofolate. 5,10-Methenyltetrahydrofolate + H2O <=> 10-Formyltetrahydrofolate + H+ (R01655, EC 3.5.4.9). Catalysed by methylenetetrahydrofolate dehydrogenase (NADP+) / methenyltetrahydrofolate cyclohydrolase: Jann_0983.
Step 4: 10-Formyltetrahydrofolate <=> Tetrahydrofolate. Tetrahydrofolate + Formate + ATP <=> ADP + Orthophosphate + 10-Formyltetrahydrofolate (R00943, EC 6.3.4.3). Catalysed by formate--tetrahydrofolate ligase: Jann_0981.

Betaine biosynthesis, choline => betaine (module M00555, complete in this genome):
Step 1: Choline => Betaine aldehyde. Choline + Acceptor <=> Betaine aldehyde + Reduced acceptor (R01025, EC 1.1.99.1). Catalysed by choline dehydrogenase: Jann_1492.
Step 2: Betaine aldehyde => Betaine. Betaine aldehyde + NAD+ + H2O <=> Betaine + NADH + 2 H+ (R02565, EC 1.2.1.8). Catalysed by betaine-aldehyde dehydrogenase: Jann_1493, Jann_3794. Alternatively: Betaine aldehyde + NADP+ + H2O <=> Betaine + NADPH + 2 H+ (R02566, EC 1.2.1.8). Catalysed by betaine-aldehyde dehydrogenase: Jann_1493, Jann_3794.

Methionine degradation (module M00035, partly present):
Step 1: L-Methionine => S-Adenosyl-L-methionine. Orthophosphate + Diphosphate + S-Adenosyl-L-methionine <=> ATP + L-Methionine + H2O (R00177, EC 2.5.1.6). Catalysed by S-adenosylmethionine synthetase: Jann_0706.
Step 2: S-Adenosyl-L-methionine => S-Adenosyl-L-homocysteine. S-Adenosyl-L-methionine + DNA cytosine <=> S-Adenosyl-L-homocysteine + 5-Methylcytosine in DNA (R04858, EC 2.1.1.37). Catalysed by DNA (cytosine-5)-methyltransferase 1: Jann_2858, Jann_2889.
Step 3: S-Adenosyl-L-homocysteine => L-Homocysteine. S-Adenosyl-L-homocysteine + H2O <=> Adenosine + L-Homocysteine (R00192, EC 3.13.2.1). Catalysed by adenosylhomocysteinase: Jann_1579, Jann_1580, Jann_4074.
Step 4: L-Serine + L-Homocysteine => L-Cystathionine. Reaction R01290. No gene is listed for this step.

Further reactions:
N,N-Dimethylglycine => Sarcosine. N,N-Dimethylglycine + Tetrahydrofolate + Electron-transferring flavoprotein <=> Sarcosine + 5,10-Methylenetetrahydrofolate + Reduced electron-transferring flavoprotein (R01565, EC 1.5.8.4). Catalysed by dimethylglycine dehydrogenase: Jann_0919, Jann_1481, Jann_1596, Jann_2488, Jann_2805.
5-Methyltetrahydrofolate <=> Tetrahydrofolate. 5-Methyltetrahydrofolate + L-Homocysteine <=> Tetrahydrofolate + L-Methionine (R00946, EC 2.1.1.13). Catalysed by 5-methyltetrahydrofolate--homocysteine methyltransferase: Jann_1976, Jann_2547.
Tetrahydrofolate <=> 5,10-Methylenetetrahydrofolate. [Protein]-S8-aminomethyldihydrolipoyllysine + Tetrahydrofolate <=> Dihydrolipoylprotein + 5,10-Methylenetetrahydrofolate + Ammonia (R04125, EC 2.1.2.10). Catalysed by glycine cleavage system T protein (aminomethyltransferase): Jann_3620.
5,10-Methylenetetrahydrofolate <=> Tetrahydrofolate. 5,10-Methylenetetrahydrofolate + dUMP + NADPH + H+ <=> Tetrahydrofolate + dTMP + NADP+ (R06613, EC 2.1.1.148). Catalysed by thymidylate synthase (FAD): Jann_1091.
5,10-Methylenetetrahydrofolate => 5-Methyltetrahydrofolate. 5-Methyltetrahydrofolate + NAD+ <=> 5,10-Methylenetetrahydrofolate + NADH + H+ (R07168, EC 1.5.1.54). Catalysed by methylenetetrahydrofolate reductase (NADH): Jann_1026, Jann_1978.
5,10-Methenyltetrahydrofolate => Folinic acid. Folinic acid <=> 5,10-Methenyltetrahydrofolate + H2O (R02300, EC 2.1.2.10). Catalysed by glycine cleavage system T protein (aminomethyltransferase): Jann_3620.
Folinic acid => 5,10-Methenyltetrahydrofolate. ATP + Folinic acid + H+ <=> ADP + Orthophosphate + 5,10-Methenyltetrahydrofolate (R02301, EC 6.3.3.2). Catalysed by 5-formyltetrahydrofolate cyclo-ligase: Jann_3386.
5,10-Methenyltetrahydrofolate => Tetrahydrofolate. 5'-Phosphoribosylglycinamide + 5,10-Methenyltetrahydrofolate + H2O <=> 5'-Phosphoribosyl-N-formylglycinamide + Tetrahydrofolate (R04326, EC 2.1.2.2). Catalysed by phosphoribosylglycinamide formyltransferase 1: Jann_1837.
10-Formyltetrahydrofolate <=> Tetrahydrofolate. 10-Formyltetrahydrofolate + 5'-Phosphoribosylglycinamide <=> Tetrahydrofolate + 5'-Phosphoribosyl-N-formylglycinamide (R04325, EC 2.1.2.2). Catalysed by phosphoribosylglycinamide formyltransferase 1: Jann_1837.
10-Formyltetrahydrofolate <=> Tetrahydrofolate. 10-Formyltetrahydrofolate + 1-(5'-Phosphoribosyl)-5-amino-4-imidazolecarboxamide <=> Tetrahydrofolate + 1-(5'-Phosphoribosyl)-5-formamido-4-imidazolecarboxamide (R04560, EC 2.1.2.3). Catalysed by phosphoribosylaminoimidazolecarboxamide formyltransferase / IMP cyclohydrolase: Jann_4042.

Other genes on the map:
Jann_3622: glycine dehydrogenase [K00281; EC 1.4.4.2]
Jann_0837: dihydrolipoamide dehydrogenase [K00382; EC 1.8.1.4]
Jann_1720: dihydrolipoamide dehydrogenase [K00382; EC 1.8.1.4]
Jann_3621: glycine cleavage system H protein [K02437]

Compounds on the reference map, across all species:
Tetrahydrofolate; 5,10-Methylenetetrahydrofolate; 10-Formyltetrahydrofolate; Dihydrofolate; 5-Methyltetrahydrofolate; 5,10-Methenyltetrahydrofolate; Folate; 5-Formiminotetrahydrofolate; Folinic acid

Modules complete in this genome:
C1-unit interconversion, prokaryotes (M00140)
Betaine biosynthesis, choline => betaine (M00555)
Glycine cleavage system (M00621)

Related pathways:
Folate biosynthesis
